Phosphatidylethanolamine biosynthesis in Acidithiobacillus marinus

Class: Phospholipid metabolism. Proteins placed by automatic annotation (unreviewed entries).

Sub-pathway: phosphatidylethanolamine from CDP-diacylglycerol
Step 2 of 2: phosphatidylserine decarboxylase (EC 4.1.1.65). Genes: psd (B1757_04310, A0A2I1DNJ6)
  a 1,2-diacyl-sn-glycero-3-phospho-L-serine + H(+) = a 1,2-diacyl-sn-glycero-3-phosphoethanolamine + CO2 [RHEA:20828]
